EMBL GEMs Janibacter limosus NBRC 16128: Folate Metabolism
Organism: Janibacter limosus NBRC 16128
12 reactions and 10 genes.
The model file names no subsystems; reactions are grouped by the subsystem or pathway that their identifiers have in BiGG, VMH, KEGG or MetaCyc, so a group may be only a fragment of its pathway.

- NADPH + Folate => 7,8-Dihydrofolate + NADP+ in the cytosol. Folate reductase (EC 1.5.1.3), encoded by WP_084349205.1.
- Glycolaldehyde + H2O + NAD+ => Glycolate + 2 H+ + NADH in the cytosol. Glycolaldehyde dehydrogenase (EC 1.2.1.21), encoded by WP_068259908.1.
- ATP + 2 Amino 4 hydroxy 6 hydroxymethyl 7 8 dihydropteridine => AMP + H+ + 2 Amino 4 hydroxy 6 hydroxymethyl 7 8 dihydropteridine diphosphate in the cytosol. 2-amino-4-hydroxy-6-hydroxymethyldihydropteridine diphosphokinase, encoded by WP_068263821.1.
- 4-Aminobenzoate + 2 Amino 4 hydroxy 6 hydroxymethyl 7 8 dihydropteridine diphosphate => Dihydropteroate + Diphosphate in the cytosol. Dihydropteroate synthase (EC 2.5.1.15), encoded by WP_068263944.1 or WP_068264277.1.
- 5-Formyltetrahydrofolate + H+ => H2O + 5,10-Methenyltetrahydrofolate in the cytosol. Aminomethyltransferase (EC 2.1.2.10), encoded by WP_068264094.1.
- H2O + 5,10-Methenyltetrahydrofolate <=> 10-Formyltetrahydrofolate + H+ in the cytosol. Methenyltetrahydrofolate cyclohydrolase (EC 3.5.4.9), encoded by WP_068263096.1.
- 10-Formyltetrahydrofolate + H2O => Formate + H+ + 5,6,7,8-Tetrahydrofolate in the cytosol. Formyltetrahydrofolate deformylase (EC 3.5.1.10), encoded by WP_068262939.1.
- Glycine + NAD+ + 5,6,7,8-Tetrahydrofolate => CO2 + 5,10-Methylenetetrahydrofolate + NADH + Ammonium in the cytosol. Glycine Cleavage System (EC 2.1.2.10), encoded by WP_068258804.1.
- 5,10-Methylenetetrahydrofolate + NADP+ <=> 5,10-Methenyltetrahydrofolate + NADPH in the cytosol. Methylenetetrahydrofolate dehydrogenase (NADP) (EC 1.5.1.5), encoded by WP_068263096.1.
- H2O + 5,10-Methenyltetrahydrofolate => 5-Formyltetrahydrofolate + H+ in the cytosol. Tetrahydrofolate aminomethyltransferase (EC 2.1.2.10), no gene assigned.
- 5-Formyltetrahydrofolate + ATP => ADP + 5,10-Methenyltetrahydrofolate + Phosphate in the cytosol. 5 formethyltetrahydrofolate cyclo ligase (EC 6.3.3.2), encoded by WP_068265427.1.
- 5,10-Methylenetetrahydrofolate + NAD+ => 5,10-Methenyltetrahydrofolate + NADH in the cytosol. Methylenetetrahydrofolate dehydrogenase  NAD (EC 1.5.1.15), encoded by WP_068263096.1.